Elevation of cytosolic Ca2+ levels

Organism: Xenopus tropicalis
Source: Reactome R-XTR-139853

Inferred computationally, by protein orthology, from the curated human pathway; names of forms and residue numbers follow that pathway's proteins.

PMID: 17703229, 19422456, 18308196

Part of: Platelet calcium homeostasis

Steps (the source gives no order):

(1) Cation influx mediated by TRPC3/6/7
Inputs: Cations [extracellular region]
Outputs: Cations [cytosol]
Catalyst: DAG-activated TRPC3/6/7 [plasma membrane], monoatomic cation channel activity
Where:
  Cations = any of Ca2+, Mg2+, Na+
  DAG-activated TRPC3/6/7 = complex of TRPC3/6/7, DAG
  TRPC3/6/7 = any of TRPC3(1-848), TRPC6
  DAG = 1,2-diacyl-sn-glycerol
PMID: 8646775, 9930701, 17579562, 11805119
Follows, from another pathway: DAG activation of TRPC channels (in Effects of PIP2 hydrolysis)
Leads on, in another pathway, to: Activation of conventional Protein Kinase C (in Response to elevated platelet cytosolic Ca2+)

(2) Transport of Ca++ from platelet dense tubular system to cytoplasm
Inputs: Ca2+ [platelet dense tubular network lumen]
Outputs: Ca2+ [cytosol]
Catalyst: IP3R tetramer:I(1,4,5)P3:4xCa2+ [platelet dense tubular network membrane], calcium channel activity
Where:
  IP3R tetramer:I(1,4,5)P3:4xCa2+ = complex of 4 I(1,4,5)P3, IP3R tetramer, 4 Ca2+
  I(1,4,5)P3 = 1D-myo-inositol 1,4,5-trisphosphate(6-)
  IP3R tetramer = complex of 4 IP3R subunits
  IP3R subunits = any of ITPR2, ITPR3, ITPR1
PMID: 1693919, 11413485, 17429043
Follows, from another pathway: Binding of IP3 to IP3 receptor (in Effects of PIP2 hydrolysis)
Leads on, in another pathway, to: Activation of conventional Protein Kinase C (in Response to elevated platelet cytosolic Ca2+)

(3) P2X1-mediated entry of Ca++ from plasma
Inputs: Ca2+ [extracellular region]
Outputs: Ca2+ [cytosol]
Catalyst: P2X purinoreceptors:ATP [plasma membrane], calcium channel activity
Where:
  P2X purinoreceptors:ATP = complex of P2RX receptors, ATP
  P2RX receptors = any of P2RX1, P2RX4, P2RX5, P2RX7
PMID: 16368572, 11816716, 12913094, 15087444, 2457808, 12521992, 9565569, 19118095
Follows, from another pathway: Binding of ATP to P2X receptors (in Platelet homeostasis)
Leads on, in another pathway, to: Activation of conventional Protein Kinase C (in Response to elevated platelet cytosolic Ca2+)

Members (9): itpr1, itpr2, itpr3, p2rx1, p2rx4, p2rx5, p2rx7, trpc3, trpc6